# Benzoate degradation - Photorhabdus akhurstii
KEGG pathway pakh00362
Organism: Photorhabdus akhurstii (Prokaryotes > Bacteria > Enterobacteria > Photorhabdus)
Genes are placed on KEGG's reference pathway by orthology. The organism may not use every step.
Class: Metabolism > Xenobiotics biodegradation and metabolism

Reactions:
* Cyclohexane-1-carboxylate => trans-4-Hydroxycyclohexanecarboxylate. Cyclohexane-1-carboxylate + 2 Reduced ferredoxin + Oxygen + 2 H+ <=> trans-4-Hydroxycyclohexanecarboxylate + 2 Oxidized ferredoxin + H2O (R13327, EC 1.14.15.40). Catalysed by 3-phenylpropionate/trans-cinnamate dioxygenase ferredoxin reductase component: B0X70_11390; ferredoxin, 2Fe-2S: B0X70_16895.
* 2-Hydroxy-2,4-pentadienoate => 4-Hydroxy-2-oxopentanoate. 2-Hydroxy-2,4-pentadienoate + H2O <=> 4-Hydroxy-2-oxopentanoate (R02601, EC 4.2.1.80). Catalysed by 2-oxopent-4-enoate/cis-2-oxohex-4-enoate hydratase: B0X70_11350.
* 2-Hydroxymuconate <=> gamma-Oxalocrotonate (R03966, EC 5.3.2.6). Catalysed by 4-oxalocrotonate tautomerase: B0X70_01445.
* 3-Oxoadipyl-CoA => Succinyl-CoA + Acetyl-CoA. Succinyl-CoA + Acetyl-CoA <=> CoA + 3-Oxoadipyl-CoA (R00829, EC 2.3.1.16). Catalysed by acetyl-CoA acyltransferase: B0X70_16550, B0X70_22315.
* 3-Hydroxypimeloyl-CoA => 3-Oxopimeloyl-CoA. 3-Hydroxypimeloyl-CoA + NAD+ <=> 3-Oxopimeloyl-CoA + NADH + H+ (R05305, EC 1.1.1.35). Catalysed by 3-hydroxyacyl-CoA dehydrogenase / enoyl-CoA hydratase / 3-hydroxybutyryl-CoA epimerase: B0X70_16545; 3-hydroxyacyl-CoA dehydrogenase / enoyl-CoA hydratase / 3-hydroxybutyryl-CoA epimerase / enoyl-CoA isomerase: B0X70_22310.
* 3-Oxopimeloyl-CoA => Glutaryl-CoA. 3-Oxopimeloyl-CoA + CoA <=> Glutaryl-CoA + Acetyl-CoA (R05586, EC 2.3.1.16). Catalysed by acetyl-CoA acyltransferase: B0X70_16550, B0X70_22315.
* Crotonoyl-CoA => (S)-3-Hydroxybutanoyl-CoA. (S)-3-Hydroxybutanoyl-CoA <=> Crotonoyl-CoA + H2O (R03026, EC 4.2.1.17). Catalysed by 3-hydroxyacyl-CoA dehydrogenase / enoyl-CoA hydratase / 3-hydroxybutyryl-CoA epimerase: B0X70_16545; 3-hydroxyacyl-CoA dehydrogenase / enoyl-CoA hydratase / 3-hydroxybutyryl-CoA epimerase / enoyl-CoA isomerase: B0X70_22310.
* (S)-3-Hydroxybutanoyl-CoA => Acetoacetyl-CoA. (S)-3-Hydroxybutanoyl-CoA + NADP+ <=> Acetoacetyl-CoA + NADPH + H+ (R01976, EC 1.1.1.157). Catalysed by 3-hydroxybutyryl-CoA dehydrogenase: B0X70_21635.
* Acetoacetyl-CoA => Acetyl-CoA. 2 Acetyl-CoA <=> CoA + Acetoacetyl-CoA (R00238, EC 2.3.1.16). Catalysed by acetyl-CoA acyltransferase: B0X70_16550, B0X70_22315.
